# Porphyrin metabolism - Antiquaquibacter oligotrophicus
KEGG pathway aog00860
Organism: Antiquaquibacter oligotrophicus (Prokaryotes > Bacteria > Actinomycetota > Antiquaquibacter)
The steps and any description are KEGG's general ones. This genome's genes are matched to them by orthology.
Class: Metabolism > Metabolism of cofactors and vitamins

Porphyrins are a group of chemical compounds with the backbone ring structure consisting of four linked pyrrole units. Metal complexes of porphyrins, as well as those of corrinoids with the one-carbon shorter ring structure, play important biological roles. They include iron-containing heme, magnesium-containing chlorophyll, nickel-containing coenzyme F430 and cobalt-containing cobamide (such as vitamin B12 coenzyme) as shown in this map.

## Heme biosynthesis, plants and bacteria, glutamate => heme (module M00121, partly present)
1. L-Glutamate => L-Glutamyl-tRNA(Glu). tRNA(Glu) + L-Glutamate + ATP <=> L-Glutamyl-tRNA(Glu) + Diphosphate + AMP (R05578, EC 6.1.1.17). Catalysed by glutamyl-tRNA synthetase: gltX (LH407_11635).
2. L-Glutamyl-tRNA(Glu) => (S)-4-Amino-5-oxopentanoate. L-Glutamyl-tRNA(Glu) + NADPH + H+ <=> (S)-4-Amino-5-oxopentanoate + tRNA(Glu) + NADP+ (R04109, EC 1.2.1.70). Catalysed by glutamyl-tRNA reductase: LH407_07825.
3. (S)-4-Amino-5-oxopentanoate => 5-Aminolevulinate. 5-Aminolevulinate <=> (S)-4-Amino-5-oxopentanoate (R02272, EC 5.4.3.8). Catalysed by glutamate-1-semialdehyde 2,1-aminomutase: LH407_02185, hemL (LH407_07895).
4. 5-Aminolevulinate => Porphobilinogen. 2 5-Aminolevulinate <=> Porphobilinogen + 2 H2O (R00036, EC 4.2.1.24). Catalysed by porphobilinogen synthase: hemB (LH407_07890).
5. Porphobilinogen => Hydroxymethylbilane. 4 Porphobilinogen + H2O <=> Hydroxymethylbilane + 4 Ammonia (R00084, EC 2.5.1.61). Catalysed by hydroxymethylbilane synthase: hemC (LH407_07885).
6. Hydroxymethylbilane => Uroporphyrinogen III. Reaction R03165. No gene is listed for this step.
7. Uroporphyrinogen III => Coproporphyrinogen III. Uroporphyrinogen III <=> Coproporphyrinogen III + 4 CO2 (R03197, EC 4.1.1.37). Catalysed by uroporphyrinogen decarboxylase: hemE (LH407_07855).
8. Coproporphyrinogen III => Protoporphyrinogen IX. Reaction R03220 or R06895. No gene is listed for this step.
9. Protoporphyrinogen IX => Protoporphyrin. Reaction R03222 or R09489 or R12605. No gene is listed for this step.
10. Protoporphyrin => Heme. Protoporphyrin + Fe2+ <=> Heme + 2 H+ (R00310, EC 4.98.1.1). Catalysed by protoporphyrin/coproporphyrin ferrochelatase: LH407_07880.

## Further reactions
* Coproporphyrin III => Fe-coproporphyrin III. Fe-coproporphyrin III + 2 H+ <=> Coproporphyrin III + Fe2+ (R11329, EC 4.99.1.9). Catalysed by protoporphyrin/coproporphyrin ferrochelatase: LH407_07880.
* Uroporphyrinogen I => Coproporphyrinogen I. Uroporphyrinogen I <=> Coproporphyrinogen I + 4 CO2 (R04972, EC 4.1.1.37). Catalysed by uroporphyrinogen decarboxylase: hemE.
* Biliverdin => Bilirubin. Bilirubin + Oxidised coenzyme F420-(gamma-Glu)n <=> Biliverdin + Reduced coenzyme F420-(gamma-Glu)n (R12481, EC 1.3.98.-). Catalysed by F420H(2)-dependent biliverdin reductase: LH407_04280.
* Heme => Heme O. Heme + H2O + trans,trans-Farnesyl diphosphate <=> Heme O + Diphosphate (R07411, EC 2.5.1.141). Catalysed by heme o synthase: LH407_00480.
* Heme O => Heme A. Heme O + H2O + 2 Acceptor <=> Heme A + 2 Reduced acceptor (R07412, EC 1.17.99.9). Catalysed by heme a synthase: LH407_00485.
* Heme => Biliverdin + Fe2+. Heme + 6 Reduced ferredoxin + 3 Oxygen + 6 H+ <=> Biliverdin + Fe2+ + CO + 6 Oxidized ferredoxin + 3 H2O (R11579, EC 1.14.15.20). Catalysed by heme oxygenase (biliverdin-producing, ferredoxin): LH407_06935.
